Solute transport > primary active transport > P-type ATPase superfamily > P4 family > phospholipid flippase complex > P4-type ATPase component ALA
Selaginella moellendorffii, MapMan bin assignment (PLAZA 5.0)

Identifier: 24.1.2.4.1.1
Parent bin: Solute transport > primary active transport > P-type ATPase superfamily > P4 family > phospholipid flippase complex

Genes assigned to this bin (8):
- SMO111G0171
- SMO116G0312
- SMO141G0152
- SMO196G0280
- SMO235G0032
- SMO364G0128
- SMO367G0069
- SMO367G0769
